One subsystem of phaeogem Hapterophycus canaliculatus MALE, a genome-scale metabolic model of Hapterophycus canaliculatus: 6 reactions and 24 genes.

1. L-Isoleucine:2-oxoglutarate aminotransferase
   L-isoleucine + 2-oxoglutarate <-> L-glutamate + (3S)-3-methyl-2-oxopentanoate  (cytosol)
   Genes: (H_canaliculatus_M_contigs12427_1_1 and H_canaliculatus_M_contigs5220_1_1) or (H_canaliculatus_M_contigs4692_1_1) or (H_canaliculatus_M_contigs9848_1_1) or (H_canaliculatus_M_contigs8355_1_1) or (H_canaliculatus_M_contigs12427_1_1) or (H_canaliculatus_M_contigs5220_1_1) or (H_canaliculatus_M_contigs17229_1_1) or (H_canaliculatus_M_contigs12427_1_1 and H_canaliculatus_M_contigs5220_1_1 and H_canaliculatus_M_contigs17229_1_1) or (H_canaliculatus_M_contigs9848_1_1 and H_canaliculatus_M_contigs8355_1_1) or (H_canaliculatus_M_contigs60714_1_1)

2. RXN-15121
   (2Z)-2-aminobut-2-enoate -> 2-iminobutanoate  (cytosol)

3. RXN-15123
   2-iminobutanoate + H2O + H+ -> ammonium + 2-oxobutanoate  (cytosol)
   Genes: (H_canaliculatus_M_contigs39707_1_1) or (H_canaliculatus_M_contigs13855_1_1) or (H_canaliculatus_M_contigs23591_1_1) or (H_canaliculatus_M_contigs39707_1_1 and H_canaliculatus_M_contigs23591_1_1 and H_canaliculatus_M_contigs13855_1_1)

4. 2-aceto-2-hydroxy-butyrate synthase
   H+ + pyruvate + 2-oxobutanoate -> (S)-2-aceto-2-hydroxybutanoate + CO2  (cytosol)
   Genes: (H_canaliculatus_M_contigs28264_1_1) or (H_canaliculatus_M_contigs2_2_1) or (H_canaliculatus_M_contigs70886_1_1)

5. ketol-acid reductoisomerase (2-Acetolactate)
   H+ + (S)-2-aceto-2-hydroxybutanoate + NADPH -> (R)-2,3-dihydroxy-3-methylpentanoate + NADP+  (cytosol)
   Genes: (H_canaliculatus_M_contigs383_2_1) or (H_canaliculatus_M_contigs76959_1_1) or (H_canaliculatus_M_contigs18545_1_1) or (H_canaliculatus_M_contigs18545_1_1 and H_canaliculatus_M_contigs19246_1_1) or (H_canaliculatus_M_contigs11001_1_1) or (H_canaliculatus_M_contigs19246_1_1) or (H_canaliculatus_M_contigs48556_1_1 and H_canaliculatus_M_contigs19246_1_1 and H_canaliculatus_M_contigs76959_1_1 and H_canaliculatus_M_contigs18545_1_1 and H_canaliculatus_M_contigs11001_1_1) or (H_canaliculatus_M_contigs48556_1_1 and H_canaliculatus_M_contigs11001_1_1)

6. 2,3-Dihydroxy-3-methylvalerate dehydratase
   (R)-2,3-dihydroxy-3-methylpentanoate -> (3S)-3-methyl-2-oxopentanoate + H2O  (cytosol)
   Genes: (H_canaliculatus_M_contigs27896_1_1 and H_canaliculatus_M_contigs8788_1_1) or (H_canaliculatus_M_contigs33871_1_1 and H_canaliculatus_M_contigs40745_1_1 and H_canaliculatus_M_contigs33871_2_1) or (H_canaliculatus_M_contigs40745_1_1) or (H_canaliculatus_M_contigs8788_1_1) or (H_canaliculatus_M_contigs27896_1_1)

Genes: H_canaliculatus_M_contigs383_2_1, H_canaliculatus_M_contigs76959_1_1, H_canaliculatus_M_contigs18545_1_1, H_canaliculatus_M_contigs19246_1_1, H_canaliculatus_M_contigs11001_1_1, H_canaliculatus_M_contigs48556_1_1, H_canaliculatus_M_contigs28264_1_1, H_canaliculatus_M_contigs2_2_1, H_canaliculatus_M_contigs70886_1_1, H_canaliculatus_M_contigs12427_1_1, H_canaliculatus_M_contigs5220_1_1, H_canaliculatus_M_contigs4692_1_1, H_canaliculatus_M_contigs9848_1_1, H_canaliculatus_M_contigs8355_1_1, H_canaliculatus_M_contigs17229_1_1, H_canaliculatus_M_contigs60714_1_1, H_canaliculatus_M_contigs27896_1_1, H_canaliculatus_M_contigs8788_1_1, H_canaliculatus_M_contigs33871_1_1, H_canaliculatus_M_contigs40745_1_1, H_canaliculatus_M_contigs33871_2_1, H_canaliculatus_M_contigs39707_1_1, H_canaliculatus_M_contigs13855_1_1, H_canaliculatus_M_contigs23591_1_1

Subsystem: L-isoleucine biosynthesis I (from threonine)